Organism: Acer truncatum
Source: MapMan bin assignment (PLAZA 5.0)

Heavy chain (1):
Atru.chr12.70

Light chain (4):
Atru.chr6.3008, Atru.chr2.922, Atru.chr8.2222, Atru.chr10.1941

MapMan bin: Vesicle trafficking > post-Golgi trafficking > clathrin coated vesicle (CCV) machinery > clathrin triskelion structure
Identifier: 22.3.1.1
Parent bin: Vesicle trafficking > post-Golgi trafficking > clathrin coated vesicle (CCV) machinery
Child terms with annotated genes: Vesicle trafficking > post-Golgi trafficking > clathrin coated vesicle (CCV) machinery > clathrin triskelion structure > heavy chain (1); Vesicle trafficking > post-Golgi trafficking > clathrin coated vesicle (CCV) machinery > clathrin triskelion structure > light chain (4)
